MapMan bin: Coenzyme metabolism > tetrahydrofolate metabolism > tetrahydrofolate (THF) interconversions > 5-formyl-THF cycloligase
Species: Davidia involucrata
Database: MapMan bin assignment (PLAZA 5.0)
Identifier: 7.5.7.5
Parent bin: Coenzyme metabolism > tetrahydrofolate metabolism > tetrahydrofolate (THF) interconversions

Genes assigned to this bin (3):
- Dinv13111
- Dinv19894
- Dinv31146
